Organism: Setaria italica
Source: MapMan bin assignment (PLAZA 5.0)

Genes assigned to this bin (10):
Seita.1G153900, Seita.2G082100, Seita.3G156200, Seita.5G276100, Seita.7G081400, Seita.8G110700, Seita.8G113300, Seita.8G114500, Seita.9G042300, Seita.J000400

MapMan bin: Phytohormone action > cytokinin > biosynthesis > adenylate isopentenyltransferase
Identifier: 11.4.1.1
Parent bin: Phytohormone action > cytokinin > biosynthesis
